D-alanine biosynthesis in Acetobacter pomorum

Class: Amino-acid biosynthesis. Proteins placed by automatic annotation (unreviewed entries).

Sub-pathway: D-alanine from L-alanine
Step 1 of 1: alanine racemase (EC 5.1.1.1). Genes: alr (CSR02_02225, A0A2G4RES4)
  L-alanine = D-alanine [RHEA:20249]
